Phosphatidylethanolamine biosynthesis in Sphingopyxis bauzanensis

Class: Phospholipid metabolism. Proteins placed by automatic annotation (unreviewed entries).

Sub-pathway: phosphatidylethanolamine from CDP-diacylglycerol
Step 2 of 2: phosphatidylserine decarboxylase (EC 4.1.1.65). Genes: psd (CDQ92_01455, A0A246K1Q1)
  a 1,2-diacyl-sn-glycero-3-phospho-L-serine + H(+) = a 1,2-diacyl-sn-glycero-3-phosphoethanolamine + CO2 [RHEA:20828]
